Pyridoxal 5'-phosphate salvage in Aspergillus turcosus

Class: Cofactor metabolism. Proteins placed by automatic annotation (unreviewed entries).

Other members. Genes: CFD26_106406 (A0A397HEN1)
